Protein biosynthesis > ribosome biogenesis > rRNA biosynthesis > post-transcriptional rRNA modification > methylation > C/D small nucleolar ribonucleoprotein (snoRNP) rRNA methylation complex > auxiliary assembly component NUFIP
Lotus japonicus, MapMan bin assignment (PLAZA 5.0)

Identifier: 17.1.1.2.1.5.5
Parent bin: Protein biosynthesis > ribosome biogenesis > rRNA biosynthesis > post-transcriptional rRNA modification > methylation > C/D small nucleolar ribonucleoprotein (snoRNP) rRNA methylation complex

Genes assigned to this bin (1):
- Lj3g0008993
